EMBL GEMs Saccharibacter floricola DSM 15669: Aromatic Compounds Degradation, B Ketoadipate pathway
Organism: Saccharibacter floricola DSM 15669
5 reactions and 1 gene.
The model file names no subsystems; reactions are grouped by the subsystem or pathway that their identifiers have in BiGG, VMH, KEGG or MetaCyc, so a group may be only a fragment of its pathway.

reaction | equation | compartment | EC | gene rule | PMID
Dehydroshikimate dehydratase | 3-Dehydroshikimate -> H2O + 3,4-Dihydroxybenzoate | cytosol | 4.2.1.118 | - | -
Protocatechuate 3 4 dioxygenase | O2 + 3,4-Dihydroxybenzoate -> 2 H+ + Cis,cis-Butadiene-1,2,4-tricarboxylate | cytosol | 1.13.11.3 | - | -
MUCCY kt | H+ + Cis,cis-Butadiene-1,2,4-tricarboxylate -> 4-Carboxymuconolactone | cytosol | 5.5.1.2 | - | -
4CMLCL kt | H+ + 4-Carboxymuconolactone -> CO2 + 5-Oxo-4,5-dihydrofuran-2-acetate | cytosol | 4.1.1.44 | - | -
3-oxoadipate enol-lactone hydrolase | H2O + 5-Oxo-4,5-dihydrofuran-2-acetate -> H+ + 3-Oxoadipate | cytosol | 3.1.1.24 | WP_018979817.1 | -